Pathway: Sulfur relay system - Mangrovimonas sp. YM274
KEGG pathway mang04122
Organism: Mangrovimonas sp. YM274 (Prokaryotes > Bacteria > Bacteroidota > Mangrovimonas)
Projected from a reference pathway through KEGG orthologs, so not all of it need apply to this organism.
Class: Genetic Information Processing > Folding, sorting and degradation

Interactions and regulation (reference wiring, genes placed by orthology):
- RBH95_09750 [iscS] activates RBH95_09460 [TST].
- RBH95_08210 [moaD] binds RBH95_08205 [moeZR].
- RBH95_08210 [moaD] activates RBH95_08200 [MOCS2B].
- RBH95_09750 [iscS] activates RBH95_08205 [moeZR].

Genes:
- RBH95_09750: cysteine desulfurase family protein [K04487; EC 2.8.1.7]
- RBH95_09460: sulfurtransferase [K01011; EC 2.8.1.1, 2.8.1.2]
- mnmA (RBH95_05475): tRNA 2-thiouridine(34) synthase MnmA [K00566; EC 2.8.1.13]
- RBH95_08200: molybdenum cofactor biosynthesis protein MoaE [K03635; EC 2.8.1.12]
- moaA (RBH95_08190): GTP 3',8-cyclase MoaA [K03639; EC 4.1.99.22]
- RBH95_08210: MoaD/ThiS family protein [K03636]
- RBH95_08205: HesA/MoeB/ThiF family protein [K21147; EC 2.7.7.80, 2.7.7.-, 2.8.1.11, 2.8.1.-]
